One subsystem of EMBL GEMs Saccharomonospora glauca K62, a genome-scale metabolic model of Saccharomonospora glauca K62: 6 reactions and 4 genes.
The model file names no subsystems; reactions are grouped by the subsystem or pathway that their identifiers have in BiGG, VMH, KEGG or MetaCyc, so a group may be only a fragment of its pathway.

- CoA + H2O -> 2 H+ + Pantetheine 4'-phosphate + Adenosine 3',5'-bisphosphate in the cytosol. Acyl Carrier Protein Synthase (EC 3.6.1.-), encoded by WP_005466685.1.
- 4-Amino-5-hydroxymethyl-2-methylpyrimidine + CTP -> 4-Amino-2-methyl-5-phosphomethylpyrimidine + CDP + H+ in the cytosol. Hydroxymethylpyrimidine kinase (CTP), encoded by WP_005466496.1.
- 4-Amino-5-hydroxymethyl-2-methylpyrimidine + UTP -> 4-Amino-2-methyl-5-phosphomethylpyrimidine + H+ + UDP in the cytosol. Hydroxymethylpyrimidine kinase (UTP), encoded by WP_005466496.1.
- 4-Amino-5-hydroxymethyl-2-methylpyrimidine + GTP -> 4-Amino-2-methyl-5-phosphomethylpyrimidine + GDP + H+ in the cytosol. Hydroxymethylpyrimidine kinase (GTP), encoded by WP_005466496.1.
- 2-C-methyl-D-erythritol 2,4-cyclodiphosphate + H+ + Ferredoxin (reduced form 4:2) -> 1-hydroxy-2-methyl-2-(E)-butenyl 4-diphosphate + H2O + Ferredoxin (oxidized form 4:2) in the cytosol. 2C-methyl-D-erythritol 2,4 cyclodiphosphate dehydratase, encoded by WP_005462351.1.
- D-4'-Phosphopantothenate + CTP + L-Cysteine -> N-((R)-4-Phosphopantothenoyl)-L-cysteine + CDP + H+ + Phosphate in the cytosol. Phosphopantothenate-cysteine ligase (EC 6.3.2.5), encoded by WP_005463645.1.

Genes: WP_005466685.1, WP_005466496.1, WP_005462351.1, WP_005463645.1

Subsystem: Vitamins and Cofactor Biosynthesis